# RNA biosynthesis > RNA polymerase II-dependent transcription > transcription initiation > TFIIh basal transcription factor complex > core module

Organism: Cucumis sativus
Source: MapMan bin assignment (MapMan store resource 536)

RNA biosynthesis > RNA polymerase II-dependent transcription > transcription initiation > TFIIh basal transcription factor complex > core module > component RAD3/XPD (1):
csav3_7g028200

RNA biosynthesis > RNA polymerase II-dependent transcription > transcription initiation > TFIIh basal transcription factor complex > core module > component SSL1 (1):
csav3_5g005370

RNA biosynthesis > RNA polymerase II-dependent transcription > transcription initiation > TFIIh basal transcription factor complex > core module > component SSL2/XPB (1):
- csav3_5g002620

RNA biosynthesis > RNA polymerase II-dependent transcription > transcription initiation > TFIIh basal transcription factor complex > core module > component TFB1 (1):
- csav3_4g027560

RNA biosynthesis > RNA polymerase II-dependent transcription > transcription initiation > TFIIh basal transcription factor complex > core module > component TFB2 (1):
- csav3_6g050060

RNA biosynthesis > RNA polymerase II-dependent transcription > transcription initiation > TFIIh basal transcription factor complex > core module > component TFB4 (1):
csav3_2g009350

RNA biosynthesis > RNA polymerase II-dependent transcription > transcription initiation > TFIIh basal transcription factor complex > core module > component TFB5 (1):
- csav3_3g003270

Identifier: 15.3.3.5.1
Parent bin: RNA biosynthesis > RNA polymerase II-dependent transcription > transcription initiation > TFIIh basal transcription factor complex
Child terms with annotated genes: RNA biosynthesis > RNA polymerase II-dependent transcription > transcription initiation > TFIIh basal transcription factor complex > core module > component RAD3/XPD (1); RNA biosynthesis > RNA polymerase II-dependent transcription > transcription initiation > TFIIh basal transcription factor complex > core module > component SSL1 (1); RNA biosynthesis > RNA polymerase II-dependent transcription > transcription initiation > TFIIh basal transcription factor complex > core module > component SSL2/XPB (1); RNA biosynthesis > RNA polymerase II-dependent transcription > transcription initiation > TFIIh basal transcription factor complex > core module > component TFB1 (1); RNA biosynthesis > RNA polymerase II-dependent transcription > transcription initiation > TFIIh basal transcription factor complex > core module > component TFB2 (1); RNA biosynthesis > RNA polymerase II-dependent transcription > transcription initiation > TFIIh basal transcription factor complex > core module > component TFB4 (1); RNA biosynthesis > RNA polymerase II-dependent transcription > transcription initiation > TFIIh basal transcription factor complex > core module > component TFB5 (1)
